EMBL GEMs Butyrivibrio hungatei NK4A153: Folate Metabolism
Organism: Butyrivibrio hungatei NK4A153
12 reactions and 9 genes.
The model file names no subsystems; reactions are grouped by the subsystem or pathway that their identifiers have in BiGG, VMH, KEGG or MetaCyc, so a group may be only a fragment of its pathway.

- NADPH + Folate → 7,8-Dihydrofolate + NADP+ in the cytosol. Folate reductase (EC 1.5.1.3), encoded by WP_026667229.1.
- ATP + Formate + 5,6,7,8-Tetrahydrofolate → 10-Formyltetrahydrofolate + ADP + Phosphate in the cytosol. Formate-tetrahydrofolate ligase (EC 6.3.4.3), encoded by WP_026655048.1 or WP_026655049.1.
- H2O + 5,10-Methenyltetrahydrofolate ⇌ 10-Formyltetrahydrofolate + H+ in the cytosol. Methenyltetrahydrofolate cyclohydrolase (EC 3.5.4.9), encoded by WP_026655048.1.
- Glycolaldehyde + H2O + NAD+ → Glycolate + 2 H+ + NADH in the cytosol. Glycolaldehyde dehydrogenase (EC 1.2.1.21), no gene assigned.
- ATP + 2 Amino 4 hydroxy 6 hydroxymethyl 7 8 dihydropteridine → AMP + H+ + 2 Amino 4 hydroxy 6 hydroxymethyl 7 8 dihydropteridine diphosphate in the cytosol. 2-amino-4-hydroxy-6-hydroxymethyldihydropteridine diphosphokinase, encoded by WP_026656110.1.
- 4-Aminobenzoate + 2 Amino 4 hydroxy 6 hydroxymethyl 7 8 dihydropteridine diphosphate → Dihydropteroate + Diphosphate in the cytosol. Dihydropteroate synthase (EC 2.5.1.15), encoded by WP_026656111.1.
- 5,10-Methylenetetrahydrofolate + NADP+ ⇌ 5,10-Methenyltetrahydrofolate + NADPH in the cytosol. Methylenetetrahydrofolate dehydrogenase (NADP) (EC 1.5.1.5), encoded by WP_026655048.1.
- H2O + 5,10-Methenyltetrahydrofolate → 5-Formyltetrahydrofolate + H+ in the cytosol. Tetrahydrofolate aminomethyltransferase (EC 2.1.2.10), encoded by WP_027209305.1.
- 5-Formyltetrahydrofolate + ATP → ADP + 5,10-Methenyltetrahydrofolate + Phosphate in the cytosol. 5 formethyltetrahydrofolate cyclo ligase (EC 6.3.3.2), encoded by WP_027208847.1.
- 2 H+ + 5,10-Methylenetetrahydrofolate + NADH → 5-Methyltetrahydrofolate + NAD+ in the cytosol. 5,10-methylenetetrahydrofolate reductase (NADH) (EC 1.5.1.20), encoded by WP_027208465.1.
- H+ + 5,10-Methylenetetrahydrofolate + NADH → 5-Methyltetrahydrofolate + NAD+ in the cytosol. 5,10-methylenetetrahydrofolate reductase (NADH) (EC 1.5.1.20), encoded by WP_027208465.1.
- 2 H+ + 5,10-Methylenetetrahydrofolate + NADPH → 5-Methyltetrahydrofolate + NADP+ in the cytosol. 5 10 methylenetetrahydrofolatereductase  NADPH (EC 1.5.1.20), encoded by WP_026667253.1.